RNA polymerase - Exiguobacterium mexicanum
KEGG pathway emex03020
Organism: Exiguobacterium mexicanum (Prokaryotes > Bacteria > Bacilli > Exiguobacterium)
Genes are placed on KEGG's reference pathway by orthology. The organism may not use every step.
Only part of this genome's gene assignments is listed here.
Class: Genetic Information Processing > Transcription

[Genes]
- rpoB (ACNOIU_00600): DNA-directed RNA polymerase subunit beta [K03043; EC 2.7.7.6]
- rpoC (ACNOIU_00605): DNA-directed RNA polymerase subunit beta' [K03046; EC 2.7.7.6]
- rpoE (ACNOIU_02135): DNA-directed RNA polymerase subunit delta [K03048]
- rpoZ (ACNOIU_09680): DNA-directed RNA polymerase subunit omega [K03060; EC 2.7.7.6]
